IMP biosynthesis via de novo pathway in Bombyx mori

Class: Purine metabolism. Proteins placed by automatic annotation (unreviewed entries).

Other members. Genes: A1YM13, Q1HQ66, 732910 (A0A8R1TBN1)
